A KEGG organism pathway
Organism: Ammodytes marinus (lesser sand-eel)
The steps and any description are KEGG's general ones. This genome's genes are matched to them by orthology.
Only part of this genome's gene assignments is listed here.

[Reaction sequence 1 (genes listed for only part of it)]
1) Betaine => N,N-Dimethylglycine. Betaine + L-Homocysteine <=> N,N-Dimethylglycine + L-Methionine (R02821, EC 2.1.1.5). Catalysed by betaine-homocysteine S-methyltransferase: LOC307257480 (307257480), LOC307259569 (307259569), LOC307265130 (307265130), LOC307267748 (307267748).
2) N,N-Dimethylglycine => Sarcosine. Reaction R01565.
3) Sarcosine => Glycine. Sarcosine + Tetrahydrofolate + Electron-transferring flavoprotein <=> Glycine + 5,10-Methylenetetrahydrofolate + Reduced electron-transferring flavoprotein (R00611, EC 1.5.8.3). Catalysed by sarcosine dehydrogenase: sardh (307264728).

[Reaction sequence 2 (genes listed for only part of it)]
1) L-Methionine => S-Adenosyl-L-methionine. Orthophosphate + Diphosphate + S-Adenosyl-L-methionine <=> ATP + L-Methionine + H2O (R00177, EC 2.5.1.6). Catalysed by S-adenosylmethionine synthetase: mat1a (307257582), mat2ab (307257920), mat2aa (307264713), mat2al (307265506), LOC307267301 (307267301).
2) S-Adenosyl-L-methionine => S-Adenosyl-L-homocysteine. S-Adenosyl-L-methionine + DNA cytosine <=> S-Adenosyl-L-homocysteine + 5-Methylcytosine in DNA (R04858, EC 2.1.1.37). Catalysed by DNA (cytosine-5)-methyltransferase 3: dnmt3ab (307261810), LOC307265853 (307265853).
3) S-Adenosyl-L-homocysteine => L-Homocysteine. Reaction R00192.
4) L-Serine + L-Homocysteine => L-Cystathionine. L-Serine + L-Homocysteine <=> L-Cystathionine + H2O (R01290, EC 4.2.1.22). Catalysed by cystathionine beta-synthase: cbsa (307269826).

[Further reactions]
* Choline => Betaine aldehyde. Choline + Acceptor <=> Betaine aldehyde + Reduced acceptor (R01025, EC 1.1.99.1). Catalysed by choline dehydrogenase: chdh (307253292).
* Tetrahydrofolate <=> 5,10-Methylenetetrahydrofolate. [Protein]-S8-aminomethyldihydrolipoyllysine + Tetrahydrofolate <=> Dihydrolipoylprotein + 5,10-Methylenetetrahydrofolate + Ammonia (R04125, EC 2.1.2.10). Catalysed by glycine cleavage system T protein (aminomethyltransferase): amt (307252768).
* 5,10-Methylenetetrahydrofolate => 5-Methyltetrahydrofolate. 5-Methyltetrahydrofolate + NADP+ <=> 5,10-Methylenetetrahydrofolate + NADPH + H+ (R01224, EC 1.5.1.53). Catalysed by methylenetetrahydrofolate reductase (NADPH): mthfr (307252733).
* 5,10-Methenyltetrahydrofolate => Folinic acid. Folinic acid <=> 5,10-Methenyltetrahydrofolate + H2O (R02300, EC 2.1.2.10). Catalysed by glycine cleavage system T protein (aminomethyltransferase): amt.
* 5,10-Methenyltetrahydrofolate => Tetrahydrofolate. 5'-Phosphoribosylglycinamide + 5,10-Methenyltetrahydrofolate + H2O <=> 5'-Phosphoribosyl-N-formylglycinamide + Tetrahydrofolate (R04326, EC 2.1.2.2). Catalysed by phosphoribosylamine--glycine ligase / phosphoribosylglycinamide formyltransferase / phosphoribosylformylglycinamidine cyclo-ligase: gart (307269945).
* 10-Formyltetrahydrofolate => Tetrahydrofolate. 10-Formyltetrahydrofolate + NADP+ + H2O <=> Tetrahydrofolate + CO2 + NADPH + H+ (R00941, EC 1.5.1.6). Catalysed by formyltetrahydrofolate dehydrogenase: aldh1l1 (307248947), aldh1l2 (307268517).
* 10-Formyltetrahydrofolate <=> Tetrahydrofolate. 10-Formyltetrahydrofolate + 5'-Phosphoribosylglycinamide <=> Tetrahydrofolate + 5'-Phosphoribosyl-N-formylglycinamide (R04325, EC 2.1.2.2). Catalysed by phosphoribosylamine--glycine ligase / phosphoribosylglycinamide formyltransferase / phosphoribosylformylglycinamidine cyclo-ligase: gart.

[Other genes on the map]
* dld (307250756): dihydrolipoyl dehydrogenase [K00382; EC 1.8.1.4]

The pathway described above: One carbon pool by folate - Ammodytes marinus (lesser sand-eel)
KEGG pathway ammm00670
Class: Metabolism > Metabolism of cofactors and vitamins

[Modules complete in this genome]
* Betaine metabolism, animals, betaine => glycine (M00974)
